One subsystem of Gemmobacter-aquarius (paromita98/RECONSTRUCTION-OF-GENOME-SCALE-METABOLIC-MODEL), a genome-scale metabolic model of Paragemmobacter aquarius: 56 reactions and 13 genes.

1. 2,5-dioxopentanoate:NADP+ 5-oxidoreductase, EC 1.2.1.3, 1.1.1.70
   H2O + NADP + 2,5-Dioxopentanoate <=> 2 H+ + 2-Oxoglutarate + NADPH  (cytosol)
   Genes: NZ_CP028918_1_1433937_1432510 or NZ_CP028918_1_2025746_2024340 or NZ_CP028918_1_2453736_2452306 or NZ_CP028918_1_3376323_3377738 or NZ_CP028918_1_498098_499525 or NZ_CP028918_1_542245_540866 or NZ_CP028918_1_722600_724018
   KEGG R00264; MetaNetX MNXR106443

2. Acetaldehyde:NAD+ oxidoreductase, EC 1.2.1.3, 1.1.1.70
   H2O + NAD + Acetaldehyde => 2 H+ + NADH + Acetate  (cytosol)
   Genes: NZ_CP028918_1_1433937_1432510 or NZ_CP028918_1_2025746_2024340 or NZ_CP028918_1_2453757_2452324 or NZ_CP028918_1_3376323_3377738 or NZ_CP028918_1_498095_499534 or NZ_CP028918_1_542245_540866 or NZ_CP028918_1_722576_724012
   KEGG R00710; MetaNetX MNXR95749

3. 3-aminopropanal:NAD+ oxidoreductase, EC 1.2.1.19, 1.5.1.35
   2 H+ + NADH + beta-Alanine <=> H2O + NAD + 3-Aminopropanal  (cytosol)
   Genes: NZ_CP028918_1_1433937_1432510 or NZ_CP028918_1_2025746_2024340 or NZ_CP028918_1_2453757_2452324 or NZ_CP028918_1_3376323_3377738 or NZ_CP028918_1_498095_499534 or NZ_CP028918_1_542245_540866 or NZ_CP028918_1_722576_724012
   KEGG R00904; MetaNetX MNXR95748

4. Butanoate:CoA ligase (AMP-forming), EC 6.2.1.3
   ATP + CoA + Butyrate => PPi + H+ + AMP + Butyryl-CoA  (cytosol)
   KEGG R01176; MetaNetX MNXR106852

5. Palmitate:CoA ligase (AMP-forming), EC 6.2.1.3
   ATP + CoA + Palmitate => PPi + H+ + AMP + Palmitoyl-CoA  (cytosol)
   KEGG R01280; MetaNetX MNXR99153

6. D-Glyceraldehyde:NAD+ oxidoreductase, EC 1.2.1.3, 1.1.1.70
   H2O + NAD + D-Glyceraldehyde => 2 H+ + NADH + Glycerate  (cytosol)
   Genes: NZ_CP028918_1_2025746_2024340 or NZ_CP028918_1_2453757_2452324 or NZ_CP028918_1_3376323_3377738 or NZ_CP028918_1_498095_499534 or NZ_CP028918_1_542245_540866 or NZ_CP028918_1_722600_724018
   KEGG R01752; MetaNetX MNXR100310

7. 4-Aminobutyraldehyde:NAD+ oxidoreductase, EC 1.2.1.3, 1.1.1.70
   H2O + NADP + 4-Aminobutanal => 2 H+ + NADPH + GABA  (cytosol)
   Genes: NZ_CP028918_1_2025746_2024340 or NZ_CP028918_1_2453757_2452324 or NZ_CP028918_1_3376323_3377738 or NZ_CP028918_1_498095_499534 or NZ_CP028918_1_542245_540866 or NZ_CP028918_1_722600_724018
   KEGG R01986; MetaNetX MNXR94991

8. 4-aminobutanal:NAD+ 1-oxidoreductase, EC 1.2.1.19, 1.5.1.35
   H2O + NAD + 4-Aminobutanal => 2 H+ + NADH + GABA  (cytosol)
   Genes: NZ_CP028918_1_1433937_1432510 or NZ_CP028918_1_2025746_2024340 or NZ_CP028918_1_2453757_2452324 or NZ_CP028918_1_3376323_3377738 or NZ_CP028918_1_498095_499534 or NZ_CP028918_1_542245_540866 or NZ_CP028918_1_722600_724018
   KEGG R02549; MetaNetX MNXR95191

9. Indole-3-acetaldehyde:NAD+ oxidoreductase, EC 1.2.1.3, 1.1.1.70
   H2O + NAD + Indoleacetaldehyde <=> 2 H+ + NADH + Indoleacetate  (cytosol)
   Genes: NZ_CP028918_1_2025746_2024340 or NZ_CP028918_1_2453757_2452324 or NZ_CP028918_1_3376323_3377738 or NZ_CP028918_1_498095_499534 or NZ_CP028918_1_542245_540866 or NZ_CP028918_1_722600_724018
   KEGG R02678; MetaNetX MNXR95744

10. 2-Propyn-1-al:NAD+ oxidoreductase, EC 1.2.1.3, 1.1.1.70
   H2O + NAD + 2-Propyn-1-al <=> 2 H+ + NADH + Propynoate  (cytosol)
   Genes: NZ_CP028918_1_2025746_2024340 or NZ_CP028918_1_2453757_2452324 or NZ_CP028918_1_3376323_3377738 or NZ_CP028918_1_498095_499534 or NZ_CP028918_1_542245_540866 or NZ_CP028918_1_722600_724018
   KEGG R02940; MetaNetX MNXR107839

11. D-Glucuronolactone:NAD+ oxidoreductase, EC 1.2.1.3, 1.1.1.70
   2 H2O + NAD + Glucurone => 3 H+ + NADH + D-Glucarate  (cytosol)
   Genes: NZ_CP028918_1_2025746_2024340 or NZ_CP028918_1_2453757_2452324 or NZ_CP028918_1_3376323_3377738 or NZ_CP028918_1_498095_499534 or NZ_CP028918_1_542245_540866 or NZ_CP028918_1_722600_724018
   KEGG R02957; MetaNetX MNXR95753

12. 4-Trimethylammoniobutanal:NAD+ 1-oxidoreductase, EC 1.2.1.47
   H2O + NAD + 4-Trimethylammoniobutanal <=> 2 H+ + NADH + gamma-butyrobetaine  (cytosol)
   Genes: NZ_CP028918_1_1433931_1432528 or NZ_CP028918_1_2025746_2024340 or NZ_CP028918_1_2453730_2452324 or NZ_CP028918_1_3376323_3377738 or NZ_CP028918_1_498095_499534 or NZ_CP028918_1_542245_540866 or NZ_CP028918_1_722600_724018
   KEGG R03283; MetaNetX MNXR108074

13. 3,4-Dihydroxyphenylacetaldehyde:NAD+ oxidoreductase, EC 1.2.1.3, 1.1.1.70
   H2O + NAD + Protocatechuatealdehyde <=> 2 H+ + NADH + Homoprotocatechuate  (cytosol)
   Genes: NZ_CP028918_1_1433937_1432510 or NZ_CP028918_1_2025746_2024340 or NZ_CP028918_1_2453757_2452324 or NZ_CP028918_1_3376323_3377738 or NZ_CP028918_1_498080_499537 or NZ_CP028918_1_542245_540866 or NZ_CP028918_1_722600_724018
   KEGG R03300; MetaNetX MNXR94831

14. (S)-Methylmalonate semialdehyde:NAD+ oxidoreductase, EC 1.2.1.3, 1.1.1.70
   H2O + NAD + 3-Oxo-2-methylpropanoate <=> 2 H+ + NADH + Methylmalonate  (cytosol)
   Genes: NZ_CP028918_1_2025746_2024340 or NZ_CP028918_1_2453757_2452324 or NZ_CP028918_1_3376323_3377738 or NZ_CP028918_1_498095_499534 or NZ_CP028918_1_542245_540866 or NZ_CP028918_1_722600_724018

15. Imidazole acetaldehyde:NAD+ oxidoreductase, EC 1.2.1.3, 1.1.1.70
   H2O + NAD + Imidazole acetaldehyde <=> 2 H+ + NADH + 4-Imidazoleacetate  (cytosol)
   Genes: NZ_CP028918_1_2025746_2024340 or NZ_CP028918_1_2453757_2452324 or NZ_CP028918_1_3376323_3377738 or NZ_CP028918_1_498095_499534 or NZ_CP028918_1_542245_540866 or NZ_CP028918_1_722600_724018
   KEGG R04065; MetaNetX MNXR95745

16. 3alpha,7alpha-Dihydroxy-5beta-cholestan-26-al:NAD+ oxidoreductase, EC 1.2.1.3, 1.1.1.70
   H2O + NAD + 3alpha,7alpha-Dihydroxy-5beta-cholestan-26-al <=> 2 H+ + NADH + 3alpha,7alpha-Dihydroxy-5beta-cholestanate  (cytosol)
   Genes: NZ_CP028918_1_2025746_2024340 or NZ_CP028918_1_2453757_2452324 or NZ_CP028918_1_3376323_3377738 or NZ_CP028918_1_498095_499534 or NZ_CP028918_1_542245_540866 or NZ_CP028918_1_722600_724018
   KEGG R04506; MetaNetX MNXR108934

17. 3,4-Dihydroxymandelaldehyde:NAD+ oxidoreductase, EC 1.2.1.3, 1.1.1.70
   H2O + NAD + 3,4-Dihydroxymandelaldehyde <=> 2 H+ + NADH + Dihydroxymandelic acid  (cytosol)
   Genes: NZ_CP028918_1_1433937_1432510 or NZ_CP028918_1_2025746_2024340 or NZ_CP028918_1_2453757_2452324 or NZ_CP028918_1_3376323_3377738 or NZ_CP028918_1_498095_499534 or NZ_CP028918_1_542245_540866 or NZ_CP028918_1_722576_724012
   KEGG R04882; MetaNetX MNXR109188

18. 3-Methoxy-4-hydroxyphenylglycolaldehyde:NAD+ oxidoreductase, EC 1.2.1.3, 1.1.1.70
   H2O + NAD + 3-Methoxy-4-hydroxyphenylglycolaldehyde <=> 2 H+ + NADH + Vanillylmandelic acid  (cytosol)
   Genes: NZ_CP028918_1_1433937_1432510 or NZ_CP028918_1_2025746_2024340 or NZ_CP028918_1_2453757_2452324 or NZ_CP028918_1_3376323_3377738 or NZ_CP028918_1_498095_499534 or NZ_CP028918_1_542245_540866 or NZ_CP028918_1_722576_724012
   KEGG R04891; MetaNetX MNXR109196

19. 5-Hydroxyindoleacetaldehyde:NAD+ oxidoreductase, EC 1.2.1.3, 1.1.1.70
   H2O + NAD + 5-Hydroxyindoleacetaldehyde <=> 2 H+ + NADH + 5-Hydroxyindoleacetate  (cytosol)
   Genes: NZ_CP028918_1_2025746_2024340 or NZ_CP028918_1_2453757_2452324 or NZ_CP028918_1_3376323_3377738 or NZ_CP028918_1_498095_499534 or NZ_CP028918_1_542245_540866 or NZ_CP028918_1_722600_724018
   KEGG R04903; MetaNetX MNXR109205

20. N4-Acetylaminobutanal:NAD+ oxidoreductase, EC 1.2.1.3, 1.1.1.70
   H2O + NAD + N4-Acetylaminobutanal <=> 2 H+ + NADH + 4-Acetamidobutanoate  (cytosol)
   Genes: NZ_CP028918_1_2025746_2024340 or NZ_CP028918_1_2453757_2452324 or NZ_CP028918_1_3376323_3377738 or NZ_CP028918_1_498095_499534 or NZ_CP028918_1_542245_540866 or NZ_CP028918_1_722600_724018
   KEGG R05050; MetaNetX MNXR101805

21. Chloroacetaldehyde:NAD+ oxidoreductase, EC 1.2.1.3, 1.1.1.70
   H2O + NAD + 2-Chloroethanal <=> 2 H+ + NADH + Chloroacetic acid  (cytosol)
   Genes: NZ_CP028918_1_2025746_2024340 or NZ_CP028918_1_2453757_2452324 or NZ_CP028918_1_3376323_3377738 or NZ_CP028918_1_498095_499534 or NZ_CP028918_1_542245_540866 or NZ_CP028918_1_722600_724018
   KEGG R05286; MetaNetX MNXR109457

22. Aldehyde:NAD+ oxidoreductase, EC 1.2.1.3, 1.1.1.70
   H2O + NAD + Perillaldehyde <=> 2 H+ + NADH + Perillic acid  (cytosol)
   Genes: NZ_CP028918_1_2025746_2024340 or NZ_CP028918_1_2453757_2452324 or NZ_CP028918_1_3376323_3377738 or NZ_CP028918_1_498095_499534 or NZ_CP028918_1_542245_540866 or NZ_CP028918_1_722600_724018
   KEGG R06366; MetaNetX MNXR110183

23. FACOAL140(ISO), EC 6.2.1.3
   ATP + CoA + fa1 => PPi + AMP + fa1coa  (cytosol)

24. FACOAL150(anteiso), EC 6.2.1.3
   ATP + CoA + fa4 => PPi + AMP + fa4coa  (cytosol)

25. FACOAL150(ISO), EC 6.2.1.3
   ATP + CoA + fa3 => PPi + AMP + fa3coa  (cytosol)

26. FACOAL160(ISO), EC 6.2.1.3
   ATP + CoA + fa6 => PPi + AMP + fa6coa  (cytosol)

27. FACOAL170(anteiso), EC 6.2.1.3
   ATP + CoA + fa12 => PPi + AMP + fa12coa  (cytosol)

28. FACOAL170(ISO), EC 6.2.1.3
   ATP + CoA + fa11 => PPi + AMP + fa11coa  (cytosol)

29. acyl-coenzyme A ligase, EC 6.2.1.3
   ATP + CoA + Myristic acid => PPi + H+ + AMP + Myristoyl-CoA  (cytosol)

30. fatty-acid-CoA ligase (decanoate transport via vectoral Co-A coupling), EC 6.2.1.3
   ATP [cytosol] + CoA [cytosol] + H+ [extracellular space] + Decanoate [extracellular space] => PPi [cytosol] + 2 H+ [cytosol] + AMP [cytosol] + Decanoyl-CoA [cytosol]

31. fatty-acid-CoA ligase (dodecanoate transport via vectoral Co-A coupling), EC 6.2.1.3
   ATP [cytosol] + CoA [cytosol] + H+ [extracellular space] + ddca [extracellular space] => PPi [cytosol] + 2 H+ [cytosol] + AMP [cytosol] + Lauroyl-CoA [cytosol]

32. fatty-acid-CoA ligase (tetradecanoate transport via vectoral Co-A coupling), EC 6.2.1.3
   ATP [cytosol] + CoA [cytosol] + H+ [extracellular space] + Myristic acid [extracellular space] => PPi [cytosol] + 2 H+ [cytosol] + AMP [cytosol] + Myristoyl-CoA [cytosol]

33. fatty-acid-CoA ligase (tetradecenoate transport via vectoral Co-A coupling), EC 6.2.1.3
   ATP [cytosol] + CoA [cytosol] + H+ [extracellular space] + tetradecenoate [extracellular space] => PPi [cytosol] + H+ [cytosol] + AMP [cytosol] + Tetradecenoyl-CoA [cytosol]

34. fatty-acid-CoA ligase (hexadecanoate transport via vectoral Co-A coupling), EC 6.2.1.3
   ATP [cytosol] + CoA [cytosol] + H+ [extracellular space] + Palmitate [extracellular space] => PPi [cytosol] + 2 H+ [cytosol] + AMP [cytosol] + Palmitoyl-CoA [cytosol]

35. fatty-acid-CoA ligase (hexadecenoate transport via vectoral Co-A coupling), EC 6.2.1.3
   ATP [cytosol] + CoA [cytosol] + H+ [extracellular space] + hexadecenoate [extracellular space] => PPi [cytosol] + H+ [cytosol] + AMP [cytosol] + Hexadecenoyl-CoA [cytosol]

36. fatty-acid-CoA ligase (octadecanoate transport via vectoral Co-A coupling), EC 6.2.1.3
   ATP [cytosol] + CoA [cytosol] + H+ [extracellular space] + ocdca [extracellular space] => PPi [cytosol] + 2 H+ [cytosol] + AMP [cytosol] + strcoa [cytosol]

37. fatty-acid-CoA ligase (octadecenoate transport via vectoral Co-A coupling), EC 6.2.1.3
   ATP [cytosol] + CoA [cytosol] + H+ [extracellular space] + octadecenoate [extracellular space] => PPi [cytosol] + H+ [cytosol] + AMP [cytosol] + Octadecenoyl-CoA [cytosol]

38. fatty-acid-CoA ligase (hexanoate transport via vectoral Co-A coupling), EC 6.2.1.3
   ATP [cytosol] + CoA [cytosol] + H+ [extracellular space] + Hexanoate [extracellular space] => PPi [cytosol] + 2 H+ [cytosol] + AMP [cytosol] + Hexanoyl-CoA [cytosol]

39. fatty-acid-CoA ligase (octanoate transport via vectoral Co-A coupling), EC 6.2.1.3
   ATP [cytosol] + CoA [cytosol] + H+ [extracellular space] + octanoate [extracellular space] => PPi [cytosol] + 2 H+ [cytosol] + AMP [cytosol] + Octanoyl-CoA [cytosol]

40. fatty-acid--CoA ligase (octadecynoate), EC 6.2.1.3
   ATP + CoA + octadecynoate => PPi + AMP + Octadecynoyl-CoA  (cytosol)

41. acyl-coenzyme A ligase, EC 6.2.1.3
   ATP + CoA + ocdca => PPi + H+ + AMP + strcoa  (cytosol)
   MetaNetX MNXR99164

42. acyl-coenzyme A ligase, EC 6.2.1.3
   ATP + CoA + ddca => PPi + H+ + AMP + Lauroyl-CoA  (cytosol)
   MetaNetX MNXR120051

43. fatty-acid--CoA ligase (decanoate), peroxisomal, EC 6.2.1.3
   ATP + CoA + Decanoate => PPi + H+ + AMP + Decanoyl-CoA  (cytosol)
   MetaNetX MNXR118203

44. 1-octanal dehydrogenase (NAD+), EC 1.2.1.3, 1.1.1.70
   H2O + NAD + octanal <=> 2 H+ + NADH + octanoate  (cytosol)
   Genes: NZ_CP028918_1_2025746_2024340 or NZ_CP028918_1_2453757_2452324 or NZ_CP028918_1_3376323_3377738 or NZ_CP028918_1_498095_499534 or NZ_CP028918_1_542245_540866 or NZ_CP028918_1_722600_724018
   MetaNetX MNXR95760

45. octanoyl-CoA ligase, EC 6.2.1.3
   ATP + CoA + octanoate => PPi + H+ + AMP + Octanoyl-CoA  (cytosol)
   MetaNetX MNXR99205

46. fatty aldehyde dehydrogenase, EC 1.2.1.3, 1.1.1.70
   H2O + NAD + 1-Octanal <=> 2 H+ + NADH + octanoate  (cytosol)
   Genes: NZ_CP028918_1_2025746_2024340 or NZ_CP028918_1_2453757_2452324 or NZ_CP028918_1_3376323_3377738 or NZ_CP028918_1_498095_499534 or NZ_CP028918_1_542245_540866 or NZ_CP028918_1_722600_724018

47. fatty-acid--CoA ligase (Iso-C16:1), EC 6.2.1.3
   ATP + CoA + Fatty acid (Iso-C16:1) <=> PPi + H+ + AMP + Iso-C16:1 CoA  (cytosol)

48. fatty-acid--CoA ligase (anteiso-C17:1), EC 6.2.1.3
   ATP + CoA + Fatty acid (Anteiso-C17:1) <=> PPi + H+ + AMP + Anteiso-C17:1 CoA  (cytosol)

49. fatty-acid--CoA ligase (Iso-C17:1), EC 6.2.1.3
   ATP + CoA + Fatty acid (Iso-C17:1) <=> PPi + H+ + AMP + Iso-C17:1 CoA  (cytosol)

50. fatty-acid--CoA ligase (Iso-C14:0), EC 6.2.1.3
   ATP + CoA + fa1 => PPi + AMP + Iso-C14:0 CoA  (cytosol)

51. fatty-acid--CoA ligase (anteiso-C15:0), EC 6.2.1.3
   ATP + CoA + fa4 => PPi + AMP + Anteiso-C15:0 CoA  (cytosol)

52. fatty-acid--CoA ligase (Iso-C15:0), EC 6.2.1.3
   ATP + CoA + fa3 => PPi + AMP + Iso-C15:0 CoA  (cytosol)

53. fatty-acid--CoA ligase (Iso-C16:0), EC 6.2.1.3
   ATP + CoA + fa6 => PPi + AMP + Iso-C16:0 CoA  (cytosol)

54. fatty-acid--CoA ligase (Iso-C17:0), EC 6.2.1.3
   ATP + CoA + fa11 => PPi + AMP + Iso-C17:0 CoA  (cytosol)

55. acyl coa transferase (c18:1(c9)), EC 6.2.1.3
   ATP + CoA + Oleate => PPi + H+ + AMP + cis-octadec-9-enoyl-coa  (cytosol)
   MetaNetX MNXR122919

56. 3-Butyn-1-al:NAD+ oxidoreductase, EC 1.2.1.3, 1.1.1.70
   H2O + NAD + 3-Butyn-1-al <=> 2 H+ + NADH + 3-Butynoate  (cytosol)
   Genes: NZ_CP028918_1_2025746_2024340 or NZ_CP028918_1_2453757_2452324 or NZ_CP028918_1_3376323_3377738 or NZ_CP028918_1_498095_499534 or NZ_CP028918_1_542245_540866 or NZ_CP028918_1_722600_724018

Subsystem: ceramide and sphingolipid recycling and degradation (yeast)